A KEGG organism pathway
Organism: Eikenella exigua (Prokaryotes > Bacteria > Betaproteobacteria > Eikenella)
The steps and any description are KEGG's general ones. This genome's genes are matched to them by orthology.

## Reaction sequence 1
1. L-Glutamate => gamma-L-Glutamyl-L-cysteine. ATP + L-Glutamate + L-Cysteine <=> ADP + Orthophosphate + gamma-L-Glutamyl-L-cysteine (R00894, EC 6.3.2.2). Catalysed by glutamate---cysteine ligase: gshA (EZJ17_01460).
2. gamma-L-Glutamyl-L-cysteine => Glutathione. ATP + gamma-L-Glutamyl-L-cysteine + Glycine <=> ADP + Orthophosphate + Glutathione (R00497, EC 6.3.2.3). Catalysed by glutathione synthase: gshB (EZJ17_06965).

## Further reactions
- Cys-Gly => Glycine + L-Cysteine. Cys-Gly + H2O <=> L-Cysteine + Glycine (R00899, EC 3.4.11.1, 3.4.11.2, 3.4.13.-). Catalysed by leucyl aminopeptidase: EZJ17_03125; aminopeptidase N: pepN (EZJ17_03265); dipeptidase D: EZJ17_08710.
- RX + Glutathione => R-S-Glutathione. RX + Glutathione <=> Halide + R-S-Glutathione (R03522, EC 2.5.1.18). Catalysed by glutathione S-transferase: EZJ17_03190.
- R-S-Cysteinylglycine => S-Substituted L-cysteine + Glycine. R-S-Cysteinylglycine + H2O <=> S-Substituted L-cysteine + Glycine (R04951, EC 3.4.11.1, 3.4.11.2, 3.4.13.-). Catalysed by leucyl aminopeptidase: EZJ17_03125; aminopeptidase N: pepN; dipeptidase D: EZJ17_08710.
- Glutathione => Glutathione disulfide. 2 Glutathione + ROOH <=> Glutathione disulfide + H2O + ROH (R12578, EC 1.11.1.27). Catalysed by glutathione-dependent peroxiredoxin: EZJ17_09075.
- NADP+ => NADPH. 6-Phospho-D-gluconate + NADP+ <=> D-Ribulose 5-phosphate + CO2 + NADPH + H+ (R01528, EC 1.1.1.44). Catalysed by 6-phosphogluconate dehydrogenase: gnd (EZJ17_09120).
- NADP+ => NADPH. beta-D-Glucose 6-phosphate + NADP+ <=> D-Glucono-1,5-lactone 6-phosphate + NADPH + H+ (R02736, EC 1.1.1.363, 1.1.1.49). Catalysed by glucose-6-phosphate 1-dehydrogenase: zwf (EZJ17_08335).
- L-Ornithine => Putrescine. L-Ornithine <=> Putrescine + CO2 (R00670, EC 4.1.1.17). Catalysed by ornithine decarboxylase: EZJ17_08535.
- Putrescine => Spermidine. S-Adenosylmethioninamine + Putrescine <=> 5'-Methylthioadenosine + Spermidine (R01920, EC 2.5.1.16). Catalysed by spermidine synthase: EZJ17_00275, EZJ17_01380.
- Cadaverine => Aminopropylcadaverine. S-Adenosylmethioninamine + Cadaverine <=> 5'-Methylthioadenosine + Aminopropylcadaverine (R08359, EC 2.5.1.16). Catalysed by spermidine synthase: EZJ17_00275, EZJ17_01380.

## Other genes on the map
- [EC:3.4.13.-]

Name of this pathway: Glutathione metabolism - Eikenella exigua
KEGG pathway eex00480
Class: Metabolism > Metabolism of other amino acids

## Modules complete in this genome
- Glutathione biosynthesis, glutamate => glutathione (M00118)
